A KEGG organism pathway
Organism: Phreatobacter stygius (Prokaryotes > Bacteria > Alphaproteobacteria > Phreatobacter)
The steps and any description are KEGG's general ones. This genome's genes are matched to them by orthology.

[Genes]
  cysE (E8M01_00265): serine O-acetyltransferase [K00640; EC 2.3.1.30]
  cysE (E8M01_12680): serine O-acetyltransferase [K00640; EC 2.3.1.30]

This pathway is Exopolysaccharide biosynthesis - Phreatobacter stygius.
KEGG pathway pstg00543
Class: Metabolism > Glycan biosynthesis and metabolism
